Organism: Ignicoccus hospitalis KIN4I, genome GCF_000017945.1 (Crenarchaeota); 2 of 12 orthologous groups of one pathway present.

- RlmK, 23S rRNA G2069 N7-methylase RlmK or C1962 C5-methylase RlmI (COG1092; EC 2.1.1.264): IGNI_RS00280 (WP_011998087.1, 385 aa), IGNI_RS06510 (WP_238374088.1, 354 aa)
- RlmL, 23S rRNA G2445 N2-methylase RlmL (COG0116; EC 2.1.1.173): IGNI_RS04215 (WP_052570130.1, 330 aa)
Not found in this genome: RlmE (COG0293), RlmF (COG3129), RlmH (COG1576), RlmJ (COG2961), RlmM (COG2933), RlmN (COG0820), RlhA (COG0826), RluA (COG0564), MrnC (COG1939), YhaM (COG3481)

Pathway or system: 23S rRNA modification.
